A KEGG organism pathway
Organism: Macrococcus armenti (Prokaryotes > Bacteria > Bacilli > Macrococcus)
Genes are placed on KEGG's reference pathway by orthology. The organism may not use every step.

Reactions:
- Succinate + Quinone => Fumarate + Hydroquinone. Quinone + Succinate <=> Hydroquinone + Fumarate (R02164, EC 1.3.5.1). Catalysed by succinate dehydrogenase flavoprotein subunit: sdhA (LAU42_07385); succinate dehydrogenase iron-sulfur subunit: sdhB (LAU42_07380); succinate dehydrogenase cytochrome b subunit: LAU42_07390.

Other genes on the map:
- LAU42_01410: cytochrome c oxidase subunit II [K02275; EC 7.1.1.9]
- LAU42_01415: cbb3-type cytochrome c oxidase subunit I [K02274; EC 7.1.1.9]
- LAU42_03295: NAD(P)/FAD-dependent oxidoreductase [K03885; EC 1.6.5.9]
- LAU42_03310: NAD(P)/FAD-dependent oxidoreductase [K03885; EC 1.6.5.9]
- LAU42_04085: cytochrome ubiquinol oxidase subunit I [K00425; EC 7.1.1.7]
- LAU42_04090: cytochrome d ubiquinol oxidase subunit II [K00426; EC 7.1.1.7]
- LAU42_04260: heme A synthase [K02259; EC 1.17.99.9]
- cyoE (LAU42_04265): heme o synthase [K02257; EC 2.5.1.141]
- coxB (LAU42_04270): cytochrome c oxidase subunit II [K02275; EC 7.1.1.9]
- LAU42_04275: cytochrome c oxidase subunit I [K02274; EC 7.1.1.9]
- LAU42_04280: cytochrome (ubi)quinol oxidase subunit III [K02276; EC 7.1.1.9]
- LAU42_04285: cytochrome C oxidase subunit IV family protein [K02277; EC 7.1.1.9]
- LAU42_05835: cytochrome c oxidase subunit II [K02275; EC 7.1.1.9]
- LAU42_05840: b(o/a)3-type cytochrome-c oxidase subunit 1 [K02274; EC 7.1.1.9]
- LAU42_05940: c-type cytochrome [K03888; EC 7.1.1.8]
- LAU42_05945: cytochrome b6 [K03887; EC 7.1.1.8]
- LAU42_05950: ubiquinol-cytochrome c reductase iron-sulfur subunit [K03886; EC 7.1.1.8]
- LAU42_08705: RNA degradosome polyphosphate kinase [K00937; EC 2.7.4.1]
- LAU42_09745: manganese-dependent inorganic pyrophosphatase [K15986; EC 3.6.1.1]
- LAU42_10490: F0F1 ATP synthase subunit epsilon [K02114]
- atpD (LAU42_10495): F0F1 ATP synthase subunit beta [K02112; EC 7.1.2.2, 7.2.2.1]
- LAU42_10500: F0F1 ATP synthase subunit gamma [K02115]
- atpA (LAU42_10505): F0F1 ATP synthase subunit alpha [K02111; EC 7.1.2.2, 7.2.2.1]
- atpH (LAU42_10510): ATP synthase F1 subunit delta [K02113]
- LAU42_10515: F0F1 ATP synthase subunit B [K02109]
- atpE (LAU42_10520): F0F1 ATP synthase subunit C [K02110]
- atpB (LAU42_10525): F0F1 ATP synthase subunit A [K02108]

Compounds on the reference map, across all species:
H2O; ATP; NAD+; NADH; Oxygen; ADP; Orthophosphate; Diphosphate; Succinate; H+; Fumarate; Triphosphate

The pathway described above: Oxidative phosphorylation - Macrococcus armenti
KEGG pathway mary00190
Class: Metabolism > Energy metabolism

Modules complete in this genome:
- Cytochrome bc1 complex respiratory unit (M00151)
- Cytochrome c oxidase, prokaryotes (M00155)
- F-type ATPase, prokaryotes and chloroplasts (M00157)
